Gut microbiome atlas model msp_0456: D-Arginine and D-ornithine metabolism
Organism: unclassified Gemmiger (metagenomic species pangenome msp_0456)
5 reactions.
The model file names no subsystems; reactions are grouped by the subsystem or pathway that their identifiers have in BiGG, VMH, KEGG or MetaCyc, so a group may be only a fragment of its pathway.

- H2O + O2 + D-Ornithine -> NH3 + H2O2 + 2-Oxo-5-aminovalerate in the cytosol. D-Ornithine:oxygen oxidoreductase (deaminating) (EC 1.4.3.3), no gene assigned.
- D-Ornithine + 2-Oxo acid <-> H+ + 2-Oxo-5-aminovalerate + D-Amino acid in the cytosol. D-Ornithine:2-oxoglutarate aminotransferase (EC 2.6.1.21), no gene assigned.
- D-Arginine + 2-Oxo acid <-> H+ + 2-Oxo-5-guanidinopentanoate + D-Amino acid in the cytosol. D-Arginine:2-oxoglutarate aminotransferase (EC 2.6.1.21), no gene assigned.
- H2O + O2 + D-Arginine -> NH3 + H2O2 + 2-Oxo-5-guanidinopentanoate in the cytosol. D-Arginine:oxygen oxidoreductase (deaminating) (EC 1.4.3.3), no gene assigned.
- H2O + NADP + 2,4-Diaminopentanoate <-> NADPH + NH3 + H+ + 2-Amino-4-oxopentanoate in the cytosol. D-threo-2,4-diaminopentanoate:NADP+ oxidoreductase(phosphorylating) (EC 1.2.1.12, 1.4.1.12), no gene assigned.